L-valine biosynthesis in Pseudarthrobacter equi

Class: Amino-acid biosynthesis. Proteins placed by automatic annotation (unreviewed entries).

Sub-pathway: L-valine from pyruvate
Step 1 of 4: acetolactate synthase (EC 2.2.1.6). Genes: SAMN04489743_2683 (A0A1H1ZXF5), SAMN04489743_2684 (A0A1H1ZXH2)
  2 pyruvate + H(+) = (2S)-2-acetolactate + CO2 [RHEA:25249]
Step 2 of 4: ketol-acid reductoisomerase (NADP(+)) (EC 1.1.1.86); ketol-acid reductoisomerase [NAD(P)(+)] (EC 1.1.1.383). Genes: ilvC (SAMN04489743_2682, A0A1H1ZXQ4)
  (2R)-2,3-dihydroxy-3-methylbutanoate + NADP(+) = (2S)-2-acetolactate + NADPH + H(+) [RHEA:22068]
  (2R,3R)-2,3-dihydroxy-3-methylpentanoate + NADP(+) = (S)-2-ethyl-2-hydroxy-3-oxobutanoate + NADPH + H(+) [RHEA:13493]
Step 3 of 4: dihydroxy-acid dehydratase (EC 4.2.1.9). Genes: ilvD (SAMN04489743_2685, A0A1H1ZXX2), ilvD (SAMN04489743_3811, A0A1H2BMW0)
  (2R)-2,3-dihydroxy-3-methylbutanoate = 3-methyl-2-oxobutanoate + H2O [RHEA:24809]
  (2R,3R)-2,3-dihydroxy-3-methylpentanoate = (S)-3-methyl-2-oxopentanoate + H2O [RHEA:27694]
Step 4 of 4: branched-chain-amino-acid transaminase (EC 2.6.1.42). Genes: SAMN04489743_2672 (A0A1H1ZWT7)
  L-isoleucine + 2-oxoglutarate = (S)-3-methyl-2-oxopentanoate + L-glutamate [RHEA:24801]
  L-valine + 2-oxoglutarate = 3-methyl-2-oxobutanoate + L-glutamate [RHEA:24813]
  L-leucine + 2-oxoglutarate = 4-methyl-2-oxopentanoate + L-glutamate [RHEA:18321]
